D-ribose degradation in Propionispora hippei DSM 15287

Class: Carbohydrate metabolism. Proteins placed by automatic annotation (unreviewed entries).

Sub-pathway: D-ribose 5-phosphate from beta-D-ribopyranose
Step 1 of 2: D-ribose pyranase (EC 5.4.99.62). Genes: rbsD (SAMN02745170_02095, A0A1M6HWS7)
  beta-D-ribopyranose = beta-D-ribofuranose [RHEA:25432]
Step 2 of 2: ribokinase (EC 2.7.1.15). Genes: rbsK (SAMN02745170_02094, A0A1M6HWR1)
  D-ribose + ATP = D-ribose 5-phosphate + ADP + H(+) [RHEA:13697]
